Organism: Pedococcus badiiscoriae. Proteins placed by automatic annotation (unreviewed entries).

Sub-pathway: thiamine diphosphate from thiamine phosphate
Step 1 of 1: thiamine-phosphate kinase (EC 2.7.4.16). Genes: thiL (BJ986_000447, A0A852WBD8)
  thiamine phosphate + ATP = thiamine diphosphate + ADP [RHEA:15913]

Pathway: thiamine diphosphate biosynthesis (cofactor biosynthesis) in Pedococcus badiiscoriae.
